Tetrahydrobiopterin biosynthesis in Eudyptula minor

Class: Cofactor biosynthesis. Proteins placed by automatic annotation (unreviewed entries).

Other members. Genes: PTS (FQV19_0007311, A0A8J4J1V9)
